Selenocysteinyl-tRNA(Sec) biosynthesis in Pediculus humanus corporis

Class: Aminoacyl-tRNA biosynthesis. Proteins placed by automatic annotation (unreviewed entries).

Sub-pathway: selenocysteinyl-tRNA(Sec) from L-seryl-tRNA(Sec) (archaeal/eukaryal route)
Step 2 of 2: O-phospho-L-seryl-tRNA(Sec):L-selenocysteinyl-tRNA synthase (EC 2.9.1.2). Genes: 8238661 (E0VIG8)
  O-phospho-L-seryl-tRNA(Sec) + selenophosphate + H2O = L-selenocysteinyl-tRNA(Sec) + 2 phosphate [RHEA:25041]
